Tetrahydrofolate biosynthesis in Scytonema hofmannii PCC 7110

Class: Cofactor biosynthesis. Proteins placed by automatic annotation (unreviewed entries).

Sub-pathway: 2-amino-4-hydroxy-6-hydroxymethyl-7,8-dihydropteridine diphosphate from 7,8-dihydroneopterin triphosphate
Step 3 of 4: dihydroneopterin aldolase (EC 4.1.2.25). Genes: WA1_01770 (A0A139XGT1)
  7,8-dihydroneopterin = 6-hydroxymethyl-7,8-dihydropterin + glycolaldehyde [RHEA:10540]
Step 4 of 4: 2-amino-4-hydroxy-6-hydroxymethyldihydropteridine diphosphokinase (EC 2.7.6.3). Genes: WA1_12035 (A0A139XDS1)
  6-hydroxymethyl-7,8-dihydropterin + ATP = (7,8-dihydropterin-6-yl)methyl diphosphate + AMP + H(+) [RHEA:11412]

Sub-pathway: 7,8-dihydrofolate from 2-amino-4-hydroxy-6-hydroxymethyl-7,8-dihydropteridine diphosphate and 4-aminobenzoate
Step 1 of 2: dihydropteroate synthase (EC 2.5.1.15). Genes: WA1_43440 (A0A139WYF7)
  (7,8-dihydropterin-6-yl)methyl diphosphate + 4-aminobenzoate = 7,8-dihydropteroate + diphosphate [RHEA:19949]
